# 676729602 targets

Organism: Sisymbrium irio
Source: PlantRegMap
Method: promoter motif matches that lie in conserved elements or pass the FunTFBS conservation filter

Targets with a functional binding site (FunTFBS) (31):
676711112, 676711672, 676713068, 676715160, 676717862, 676724556, 676724670, 676725524, 676725962, 676734662, 676734664, 676741112, 676743260, 676745752, 676747770, 676749464, 676753676, 676753862, 676753884, 676761578, 676765070, 676766026, 676768304, 676768532, 676775192,
676778502, 676783862, 676784004, 676784494, 676791056, 676791456

Targets with a motif in a conserved element (230):
676719462, 676794060, 676742876, 676717992, 676718702, 676777780, 676758172, 676781726, 676748290, 676764934, 676751644, 676708868, 676721618, 676781900, 676763574, 676708004, 676730634, 676772350, 676785130, 676794944, 676726060, 676736432, 676769586, 676760874, 676758414,
676722140, 676718104, 676721916, 676759062, 676738198, 676714966, 676774438, 676729128, 676789014, 676741286, 676747568, 676775426, 676792726, 676714774, 676786488, 676739466, 676743478, 676707928, 676722696, 676708964, 676751642, 676792172, 676791474, 676747064, 676751566,
676747556, 676737830, 676769024, 676778878, 676731032, 676776090, 676793720, 676713940, 676716348, 676748274, 676758526, 676742086, 676738014, 676753864, 676739558, 676749298, 676752116, 676765162, 676713278, 676782134, 676742862, 676732374, 676759842, 676732484, 676751264,
676743166, 676710696, 676735480, 676734864, 676755738, 676782182, 676720690, 676745104, 676793506, 676765102, 676771414, 676729986, 676773210, 676721172, 676711146, 676739572, 676759780, 676740364, 676765294, 676757408, 676734018, 676791442, 676777976, 676757368, 676708568,
676737774, 676745990, 676789118, 676744592, 676749196, 676712360, 676743056, 676758028, 676748450, 676788256, 676765762, 676738042, 676753094, 676756734, 676718938, 676715088, 676752044, 676726126, 676758886, 676734874, 676729306, 676794618, 676741364, 676787090, 676741372,
676751342, 676753222, 676755978, 676787976, 676775370, 676715886, 676739756, 676751632, 676741240, 676791400, 676764432, 676728622, 676771214, 676723730, 676769022, 676723732, 676753724, 676751572, 676723648, 676780982, 676722156, 676758888, 676735720, 676735908, 676723646,
676730116, 676769750, 676734978, 676742708, 676743196, 676775146, 676790356, 676777824, 676714974, 676769754, 676720548, 676774172, 676762832, 676757386, 676782674, 676774140, 676734520, 676774630, 676760390, 676771558, 676770302, 676782714, 676745992, 676711190, 676757364,
676789654, 676752656, 676766168, 676716950, 676757146, 676727400, 676780964, 676752810, 676760720, 676757128, 676713156, 676789662, 676756758, 676714292, 676718252, 676726124, 676748480, 676753316, 676708966, 676758142, 676789194, 676783308, 676752734, 676708870, 676773804,
676789300, 676729772, 676723744, 676752478, 676754382, 676736684, 676715142, 676786468, 676733302, 676726444, 676763050, 676740492, 676747044, 676725408, 676768594, 676716750, 676710984, 676751312, 676753272, 676749296, 676715888, 676748384, 676721318, 676743096, 676709826,
676717898, 676737312, 676739780, 676753210, 676745980
